GMP biosynthesis in Corynebacterium maris DSM 45190

Class: Purine metabolism. Proteins placed by automatic annotation (unreviewed entries).

Sub-pathway: GMP from XMP (L-Gln route)
Step 1 of 1: GMP synthase (glutamine-hydrolyzing) (EC 6.3.5.2). Genes: guaA (B841_02960, S5T0K6)
  XMP + L-glutamine + ATP + H2O = GMP + L-glutamate + AMP + diphosphate + 2 H(+) [RHEA:11680]
